A KEGG organism pathway
Organism: Bos javanicus (banteng) (Eukaryotes > Animals > Mammals > Artiodactyla)
Projected from a reference pathway through KEGG orthologs, so not all of it need apply to this organism.
Only part of this genome's gene assignments is listed here.

[Interactions and regulation (reference wiring, genes placed by orthology)]
* LAMC3 group (LAMC3, LAMA1, LAMA2, LAMA3, LAMA5, LAMA4, LAMB1, LAMB3, LAMC1, LAMC2, 133235722 [LAMB2]) activates the complex of ITGB1 + ITGA3.
* FN1 activates the complex of ITGB1 + ITGA5.
* FN1 activates the complex of ITGAV + ITGB1.
* COL1A1 group (COL1A1, COL1A2, COL2A1, COL4A4, COL4A3, COL4A6, COL4A5, COL4A2, COL4A1, COL6A3, COL6A1, COL6A2, COL6A6, COL6A5, COL9A2, COL9A1, COL9A3) activates the complex of ITGB1 + ITGA1.
* LAMC3 group activates the complex of ITGB1 + ITGA1.
* COL1A1 group activates the complex of ITGA2 + ITGB1.
* LAMC3 group activates the complex of ITGA2 + ITGB1.
* CHAD activates the complex of ITGA2 + ITGB1.
* RELN activates the complex of ITGB1 + ITGA3.
* THBS1 activates the complex of ITGB1 + ITGA3.
* LAMC3 group activates the complex of ITGB1 + ITGA6.
* SPP1 activates the complex of ITGA9 + ITGB1.
* TNN group (TNN, TNR, TNXB, TNC) activates the complex of ITGA9 + ITGB1.
* MADCAM1 activates the complex of ITGB1 + ITGA4.
* 133230354 [CDH1] activates the complex of ITGAE + ITGB7.
* 133250646 [ICAM1] activates the complex of ITGAL + ITGB2.
* C3 activates the complex of ITGAM + ITGB2.
* 133250646 [ICAM1] activates the complex of ITGAM + ITGB2.
* FGA/FGB/FGG activates the complex of ITGAM + ITGB2.
* FN1 activates the complex of ITGA8 + ITGB1.
* VTN activates the complex of ITGA8 + ITGB1.
* TNN group activates the complex of ITGA8 + ITGB1.
* FBN1 activates the complex of ITGB1 + ITGA5.
* DSPP activates the complex of ITGB1 + ITGA5.
* SPP1 activates the complex of ITGB1 + ITGA5.
* THBS1 activates the complex of ITGB1 + ITGA5.
* SPP1 activates the complex of ITGAV + ITGB1.
* VTN activates the complex of ITGAV + ITGB1.
* VTN activates the complex of ITGAV + ITGB3.
* FN1 activates the complex of ITGAV + ITGB3.
* VWF activates the complex of ITGAV + ITGB3.
* SPP1 activates the complex of ITGAV + ITGB3.
* COL1A1 group activates the complex of ITGA10 + ITGB1.
* COL1A1 group activates the complex of ITGA11 + ITGB1.
* LAMC3 group activates the complex of ITGB1 + ITGA7.
* LAMC3 group activates the complex of ITGA6 + ITGB4.
* FN1 activates the complex of ITGA4 + ITGB7.
* FN1 activates the complex of ITGB1 + ITGA4.
* SPP1 activates the complex of ITGB1 + ITGA4.
* THBS1 activates the complex of ITGB1 + ITGA4.
* MADCAM1 activates the complex of ITGA4 + ITGB7.
* C3 activates the complex of ITGAX + ITGB2.
* 133250646 [ICAM1] activates the complex of ITGAX + ITGB2.
* FGA/FGB/FGG activates the complex of ITGAX + ITGB2.
* FGA/FGB/FGG activates the complex of 133238535 [ITGAD] + ITGB2.
* The complex of NPNT + FREM1/FREM2 + FRAS1 activates the complex of ITGA8 + ITGB1.
* FN1 activates the complex of ITGA2B + ITGB3.
* VWF activates the complex of ITGA2B + ITGB3.
* THBS1 activates the complex of ITGA2B + ITGB3.
* FGA/FGB/FGG activates the complex of ITGA2B + ITGB3.
* THBS1 activates the complex of ITGAV + ITGB3.
* VTN activates the complex of ITGAV + ITGB5.
* IBSP activates the complex of ITGAV + ITGB5.
* SPP1 activates the complex of ITGAV + ITGB5.
* DMP1 activates the complex of ITGAV + ITGB3.
* FGA/FGB/FGG activates the complex of ITGAV + ITGB3.
* SPP1 activates the complex of ITGA4 + ITGB7.
* FN1 activates the complex of 133238535 [ITGAD] + ITGB2.
* VTN activates the complex of ITGA2B + ITGB3.
* FN1 activates the complex of ITGB6 + ITGAV.
* TNN group activates the complex of ITGB6 + ITGAV.
* FN1 activates the complex of ITGB8 + ITGAV.
* DSPP activates the complex of ITGB6 + ITGAV.
* CHAD group (LAMC3, CHAD, COL1A1, COL1A2, COL2A1, COL4A4, COL4A3, COL4A6, COL4A5, COL4A2, COL4A1, COL6A3, COL6A1, COL6A2, COL6A6, COL6A5, COL9A2, COL9A1, COL9A3, FREM1, FREM2, DMP1, DSPP, FBN1, FGA, FGB, FGG, FN1, NPNT, LAMA1, LAMA2, TNN, TNR, TNXB, TNC, IBSP, LAMA3, LAMA5, LAMA4, LAMB1, LAMB3, LAMC1, LAMC2, RELN, SPP1, THBS1, C3, VTN, VWF, FRAS1, MADCAM1, 133250646 [ICAM1], 133235722 [LAMB2], 133230354 [CDH1]) activates the complex of ITGB1 group (ITGB1, ITGB2, ITGB3, ITGB4, ITGB5, ITGB6, ITGB7, ITGB8) + ITGA11 group (ITGA11, ITGA6, ITGA1, ITGA2, ITGA2B, ITGA3, ITGA4, ITGA5, ITGA7, ITGA9, ITGAE, ITGAL, ITGAM, ITGAV, ITGAX, ITGA10, ITGA8, 133238535 [ITGAD]).
* The complex of ITGB1 group + ITGA11 group activates FLNA, VCL, PXN, ACTN4/ACTN1, the complex of PARVB/PARVG/PARVA + LIMS2/LIMS1 + ILK and PTK2.
* PXN activates ACTG1/ACTB.
* VCL activates ACTG1/ACTB.
* FLNA activates ACTG1/ACTB.
* The complex of PARVB/PARVG/PARVA + LIMS2/LIMS1 + ILK activates ACTG1/ACTB and ARHGEF6.
* ARHGEF6 activates RAC2 and CDC42.
* CDC42 indirectly activates ACTG1/ACTB.
* RAC2 indirectly activates ACTG1/ACTB.
* ACTN4/ACTN1 activates ACTG1/ACTB.
* PTK2 activates PIK3R1 group (PIK3R1, PIK3R3, PIK3R2, PIK3CD, PIK3CA, PIK3CB).
* PIK3R1 group indirectly activates AKT3/AKT2/AKT1.
* AKT3/AKT2/AKT1 activates MTOR by phosphorylation.
* ILK inhibits GSK3B by phosphorylation.
* ILK activates AKT3/AKT2/AKT1 by phosphorylation.
* GSK3B inhibits CTNNB1 by phosphorylation.
* CTNNB1 indirectly activates CCND1/CCND2/133227577 [CCND2].
* EGF group (EGF, VEGFC, VEGFD, HGF, IGF1, PDGFA, PGF, PDGFC, PDGFD, VEGFB) activates EGFR group (EGFR, ERBB2, FLT1, FLT4, IGF1R, KDR, MET, PDGFRA, PDGFRB).

[Genes]
* PIK3CD (133227815): phosphatidylinositol-4,5-bisphosphate 3-kinase catalytic subunit alpha/beta/delta [K00922; EC 2.7.1.153]
* PIK3CA (133246704): phosphatidylinositol-4,5-bisphosphate 3-kinase catalytic subunit alpha/beta/delta [K00922; EC 2.7.1.153]
* PIK3CB (133249688): phosphatidylinositol-4,5-bisphosphate 3-kinase catalytic subunit alpha/beta/delta [K00922; EC 2.7.1.153]
* CTNNB1 (133235098): catenin beta 1 [K02105]
* PIK3R1 (133233505): phosphoinositide-3-kinase regulatory subunit alpha/beta/delta [K02649]
* PIK3R3 (133244661): phosphoinositide-3-kinase regulatory subunit alpha/beta/delta [K02649]
* PIK3R2 (133250392): phosphoinositide-3-kinase regulatory subunit alpha/beta/delta [K02649]
* GSK3B (133237455): glycogen synthase kinase 3 beta [K03083; EC 2.7.11.26]
* VWF (133248269): von Willebrand factor [K03900]
* FGA (133228490): fibrinogen alpha chain [K03903]
* FGB (133228491): fibrinogen beta chain [K03904]
* FGG (133228489): fibrinogen gamma chain [K03905]
* C3 (133250787): complement component 3 [K03990]
* EGF (133249260): epidermal growth factor [K04357]
* PDGFA (133238844): platelet-derived growth factor subunit A [K04359]
* EGFR (133234980): epidermal growth factor receptor [K04361; EC 2.7.10.1]
* PDGFRA (133249547): platelet-derived growth factor receptor alpha [K04363; EC 2.7.10.1]
* CDC42 (133233811): cell division control protein 42 [K04393]
* FLNA (133242814): filamin-A [K04437]
* AKT3 (133227689): RAC serine/threonine-protein kinase [K04456; EC 2.7.11.1]
* AKT2 (133230605): RAC serine/threonine-protein kinase [K04456; EC 2.7.11.1]
* AKT1 (133234666): RAC serine/threonine-protein kinase [K04456; EC 2.7.11.1]
* CCND1 (133241580): G1/S-specific cyclin-D1 [K04503]
* ERBB2 (133232347): receptor tyrosine-protein kinase erbB-2 [K05083; EC 2.7.10.1]
* IGF1R (133234099): insulin-like growth factor 1 receptor [K05087; EC 2.7.10.1]
* PDGFRB (133251480): platelet-derived growth factor receptor beta [K05089; EC 2.7.10.1]
* FLT1 (133258368): FMS-like tyrosine kinase 1 [K05096; EC 2.7.10.1]
* FLT4 (133250265): FMS-like tyrosine kinase 4 [K05097; EC 2.7.10.1]
* KDR (133249556): kinase insert domain protein receptor [K05098; EC 2.7.10.1]
* MET (133246088): proto-oncogene tyrosine-protein kinase Met [K05099; EC 2.7.10.1]
* VEGFC (133239838): vascular endothelial growth factor C/D [K05449]
* VEGFD (133242099): vascular endothelial growth factor C/D [K05449]
* PDGFC (133228679): platelet derived growth factor C/D [K05450]
* PDGFD (133261625): platelet derived growth factor C/D [K05450]
* IGF1 (133247811): insulin-like growth factor 1 [K05459]
* HGF (133245981): hepatocyte growth factor [K05460]
* LAMC1 (133228078): laminin, gamma 1 [K05635]
* LAMB1 (133246062): laminin, beta 1 [K05636]
* LAMA1 (133237633): laminin, alpha 1/2 [K05637]
* LAMA2 (133254009): laminin, alpha 1/2 [K05637]
* 133230354: cadherin 1, type 1, E-cadherin [K05689]
* ACTG1 (133232765): actin beta/gamma 1 [K05692]
* ACTB (133238783): actin beta/gamma 1 [K05692]
* ACTN4 (133230545): actinin alpha 1/4 [K05699]
* ACTN1 (133254874): actinin alpha 1/4 [K05699]
* VCL (133240645): vinculin [K05700]
* FN1 (133228549): fibronectin 1 [K05717]
* ITGAL (133238491): integrin alpha L [K05718]
* ITGB1 (133259024): integrin beta 1 [K05719]
* PTK2 (133260283): focal adhesion kinase 1 [K05725; EC 2.7.10.2]
* ARHGEF6 (133242355): Rho guanine nucleotide exchange factor 6 [K05729]
* PXN (133228922): paxillin [K05760]
* COL1A1 (133232236): collagen type I alpha [K06236]
* COL1A2 (133245836): collagen type I alpha [K06236]
* COL4A4 (133229880): collagen type IV alpha [K06237]
* COL4A3 (133229935): collagen type IV alpha [K06237]
* COL4A6 (133243023): collagen type IV alpha [K06237]
* COL4A5 (133243026): collagen type IV alpha [K06237]
* COL4A2 (133258606): collagen type IV alpha [K06237]
* COL4A1 (133258607): collagen type IV alpha [K06237]
* COL6A3 (133244935): collagen type VI alpha [K06238]
* COL6A1 (133251430): collagen type VI alpha [K06238]
* COL6A2 (133251441): collagen type VI alpha [K06238]
* COL6A6 (133252337): collagen type VI alpha [K06238]
* COL6A5 (133252353): collagen type VI alpha [K06238]
* LAMA3 (133237559): laminin, alpha 3/5 [K06240]
* LAMA5 (133259439): laminin, alpha 3/5 [K06240]
* LAMA4 (133253831): laminin, alpha 4 [K06241]
* 133235722: laminin, beta 2 [K06243]
* LAMB3 (133228165): laminin, beta 3 [K06244]
* LAMC2 (133228081): laminin, gamma 2 [K06246]
* LAMC3 (133257658): laminin, gamma 3 [K06247]
* CHAD (133232229): chondroadherin [K06248]
* RELN (133246020): reelin [K06249; EC 3.4.21.-]
* SPP1 (133249384): secreted phosphoprotein 1 [K06250]
* VTN (133231857): vitronectin [K06251]
* TNN (133228015): tenascin [K06252]
* TNR (133228017): tenascin [K06252]
* TNXB (133236475): tenascin [K06252]
* TNC (133253212): tenascin [K06252]
* IBSP (133249387): integrin binding sialoprotein [K06253]
* ILK (133226708): integrin-linked kinase [K06272; EC 2.7.11.1]
* PARVB (133248509): parvin [K06275]
* PARVG (133248510): parvin [K06275]
* PARVA (133261930): parvin [K06275]
* ITGAM (133238534): integrin alpha M [K06461]
* ITGAX (133238533): integrin alpha X [K06462]
* ITGB2 (133251210): integrin beta 2 [K06464]
* ITGA2B (133232547): integrin alpha 2B [K06476]
* ITGA1 (133233602): integrin alpha 1 [K06480]
* ITGA2 (133233601): integrin alpha 2 [K06481]
* ITGA3 (133232238): integrin alpha 3 [K06482]
* ITGA4 (133257651): integrin alpha 4 [K06483]
* ITGA5 (133247262): integrin alpha 5 [K06484]
* ITGA6 (133258554): integrin alpha 6 [K06485]
* ITGAV (133257476): integrin alpha V [K06487]
* 133250646: intercellular adhesion molecule 1 [K06490]
* ITGB3 (133232606): integrin beta 3 [K06493]
* ITGAE (133231944): integrin alpha E [K06524]
* ITGB4 (133232862): integrin beta 4 [K06525]
* ITGA7 (133247732): integrin alpha 7 [K06583]
* ITGA8 (133259097): integrin alpha 8 [K06584]
* ITGA9 (133235052): integrin alpha 9 [K06585]
* ITGA10 (133242395): integrin alpha 10 [K06586]
* ITGA11 (133255688): integrin alpha 11 [K06587]
* ITGB5 (133244090): integrin beta 5 [K06588]
* ITGB6 (133235119): integrin beta 6 [K06589]
* ITGB7 (133247305): integrin beta 7 [K06590]
* ITGB8 (133245921): integrin beta 8 [K06591]
* 133238535: integrin alpha D [K06594]
* MADCAM1 (133251162): mucosal vascular addressin cell adhesion molecule 1 [K06779]
* NPNT (133249290): nephronectin [K06824]
* FBN1 (133254687): fibrillin 1 [K06825]
* MTOR (133227796): serine/threonine-protein kinase mTOR [K07203; EC 2.7.11.1]
* RAC2 (133247934): Ras-related C3 botulinum toxin substrate 2 [K07860]
* COL9A2 (133244769): collagen type IX alpha [K08131]
* COL9A1 (133254485): collagen type IX alpha [K08131]
* COL9A3 (133259426): collagen type IX alpha [K08131]
* 133227577: G1/S-specific cyclin-D2 [K10151]
* CCND2 (133248290): G1/S-specific cyclin-D2 [K10151]
* THBS1 (133256039): thrombospondin 1 [K16857]
* VEGFB (133241386): vascular endothelial growth factor B [K16858]
* PGF (133254978): placenta growth factor [K16859]
* COL2A1 (133247470): collagen type II alpha [K19719]
* DMP1 (133249823): dentin matrix acidic phosphoprotein 1 [K23328]
* LIMS2 (133256914): LIM and senescent cell antigen-like-containing domain protein 1/2 [K23354]
* LIMS1 (133257060): LIM and senescent cell antigen-like-containing domain protein 1/2 [K23354]
* FRAS1 (133249748): extracelluar matrix protein FRAS1 [K23379]
* FREM1 (133252581): FRAS1-related extracelluar matrix protein 1/2 [K23380]
* FREM2 (133258297): FRAS1-related extracelluar matrix protein 1/2 [K23380]
* DSPP (133250116): dentin sialophosphoprotein [K23573]

Name of this pathway: Integrin signaling - Bos javanicus (banteng)
KEGG pathway bjv04518
